Gut microbiome atlas model msp_1210: Aminoacyl-tRNA biosynthesis
Organism: unclassified Clostridiales 1 (metagenomic species pangenome msp_1210)
18 reactions.
The model file names no subsystems; reactions are grouped by the subsystem or pathway that their identifiers have in BiGG, VMH, KEGG or MetaCyc, so a group may be only a fragment of its pathway.

- ATP + H+ + L-Tyrosine + tRNA(Tyr) → PPi + AMP + L-Tyrosyl-tRNA(Tyr) in the cytosol. L-Tyrosine:tRNA(Tyr) ligase (AMP-forming) (EC 6.1.1.1), no gene assigned.
- ATP + L-Alanine + H+ + tRNA(Ala) → PPi + AMP + L-Alanyl-tRNA in the cytosol. L-Alanine:tRNA(Ala) ligase (AMP-forming) (EC 6.1.1.7), no gene assigned.
- ATP + L-Arginine + H+ + tRNA(Arg) → PPi + AMP + L-Arginyl-tRNA in the cytosol. L-Arginine:tRNA(Arg) ligase (AMP-forming) (EC 6.1.1.19), no gene assigned.
- ATP + H+ + L-Asparagine + tRNA(Asn) → PPi + AMP + Asn-tRNA(Asn) in the cytosol. L-Asparagine:tRNA(Asn) ligase (AMP-forming) (EC 6.1.1.22), no gene assigned.
- ATP + H+ + L-Cysteine + tRNA(Cys) → PPi + AMP + L-Cysteinyl-tRNA(Cys) in the cytosol. L-Cysteine:tRNA(Cys) ligase (AMP-forming) (EC 6.1.1.16), no gene assigned.
- ATP + L-Glutamine + H+ + tRNA(Gln) → PPi + AMP + Gln-tRNA(Gln) in the cytosol. L-Glutamine:tRNA(Gln) ligase (AMP-forming) (EC 6.1.1.18), no gene assigned.
- ATP + Glycine + H+ + tRNA(Gly) → PPi + AMP + Glycyl-tRNA(Gly) in the cytosol. Glycine:tRNA(Gly) ligase (AMP-forming) (EC 6.1.1.14), no gene assigned.
- ATP + H+ + L-Histidine + tRNA(His) → PPi + AMP + L-Histidyl-tRNA(His) in the cytosol. L-Histidine:tRNA(His) ligase (AMP-forming) (EC 6.1.1.21), no gene assigned.
- ATP + H+ + L-Isoleucine + tRNA(Ile) → PPi + AMP + L-Isoleucyl-tRNA(Ile) in the cytosol. L-Isoleucine:tRNA(Ile) ligase (AMP-forming) (EC 6.1.1.5), no gene assigned.
- ATP + H+ + L-Leucine + tRNA(Leu) → PPi + AMP + L-Leucyl-tRNA in the cytosol. L-Leucine:tRNA(Leu) ligase (AMP-forming) (EC 6.1.1.4), no gene assigned.
- ATP + L-Methionine + H+ + tRNA(Met) → PPi + AMP + L-Methionyl-tRNA in the cytosol. L-Methionine:tRNAMet ligase (AMP-forming) (EC 6.1.1.10), no gene assigned.
- ATP + L-Phenylalanine + H+ + tRNA(Phe) → PPi + AMP + L-Phenylalanyl-tRNA(Phe) in the cytosol. L-Phenylalanine:tRNA(Ala) ligase (AMP-forming) (EC 6.1.1.20), no gene assigned.
- ATP + H+ + L-Proline + tRNA(Pro) → PPi + AMP + L-Prolyl-tRNA(Pro) in the cytosol. L-Proline:tRNA(Pro) ligase (AMP-forming) (EC 6.1.1.15), no gene assigned.
- ATP + L-Serine + tRNA(Ser) → PPi + AMP + L-Seryl-tRNA(Ser) in the cytosol. L-Serine:tRNA(Ser) ligase (AMP-forming) (EC 6.1.1.11), no gene assigned.
- ATP + L-Threonine + tRNA(Thr) → PPi + AMP + L-Threonyl-tRNA(Thr) in the cytosol. L-Threonine:tRNA(Thr) ligase (AMP-forming) (EC 6.1.1.3), no gene assigned.
- ATP + L-Tryptophan + H+ + tRNA(Trp) → PPi + AMP + L-Tryptophanyl-tRNA(Trp) in the cytosol. L-Tryptophan -tRNA(Trp) ligase (AMP-forming) (EC 6.1.1.2), no gene assigned.
- ATP + H+ + L-Valine + tRNA(Val) → PPi + AMP + L-Valyl-tRNA(Val) in the cytosol. L-Valine:tRNAVal ligase (AMP-forming) (EC 6.1.1.9), no gene assigned.
- ATP + L-Aspartate + H+ + tRNA(Asp) → PPi + AMP + L-Aspartyl-tRNA(Asp) in the cytosol. L-Aspartate:tRNA(Asp) ligase (AMP-forming) (EC 6.1.1.12, 6.1.1.23), no gene assigned.